Folate transport and metabolism - Leuconostoc kimchii
KEGG pathway lki04981
Organism: Leuconostoc kimchii (Prokaryotes > Bacteria > Bacilli > Leuconostoc)
Genes are placed on KEGG's reference pathway by orthology. The organism may not use every step.
Only part of this genome's gene assignments is listed here.
Class: Organismal Systems > Digestive system

## Genes
  LKI_09475: hypothetical protein [K00287; EC 1.5.1.3]
  LKI_02250: homocysteine S-methyltransferase [K00547; EC 2.1.1.10]
  LKI_07915: thymidylate synthase [K00560; EC 2.1.1.45]
  LKI_09910: glycine hydroxymethyltransferase [K00600; EC 2.1.2.1]
